# Protein homeostasis > ubiquitin-proteasome system > membrane-associated protein degradation > ER-associated protein degradation (ERAD) > substrate extraction > membrane protein retrotranslocase (DFM1)

Organism: Physcomitrium patens
Source: MapMan bin assignment (MapMan store resource 542)

Genes assigned to this bin (3):
- pp3c2_660v3.1
- pp3c17_23050v3.1
- pp3c9_3330v3.1

Identifier: 19.2.4.2.2.2
Parent bin: Protein homeostasis > ubiquitin-proteasome system > membrane-associated protein degradation > ER-associated protein degradation (ERAD) > substrate extraction
